Regulon: Pavir.5KG682500 targets (part 1 of 10)
Species: Panicum virgatum
Database: PlantRegMap

Genes with the motif in their promoter (16694):
Pavir.4NG062100 Pavir.3KG166300 Pavir.2NG032900 Pavir.9NG469000 Pavir.8KG314900 Pavir.6KG104800 Pavir.9KG337300 Pavir.3KG424400 Pavir.4NG077600 Pavir.6NG358300 Pavir.6NG361000 Pavir.1KG278800 Pavir.9NG632000 Pavir.6KG344000 Pavir.7KG416900 Pavir.3KG094800 Pavir.2KG255700 Pavir.6NG144300 Pavir.1KG371100 Pavir.1KG116900 Pavir.7KG146100 Pavir.7NG252600 Pavir.7KG074300 Pavir.3NG117000 Pavir.1NG100900
Pavir.4NG041700 Pavir.J499200 Pavir.2KG087200 Pavir.1NG267200 Pavir.9NG168100 Pavir.5KG227400 Pavir.8KG280200 Pavir.9NG507200 Pavir.J056800 Pavir.1KG164700 Pavir.6NG108000 Pavir.3KG559700 Pavir.9NG225900 Pavir.9KG312300 Pavir.9NG200300 Pavir.7NG001500 Pavir.6NG360600 Pavir.2NG485000 Pavir.5NG205800 Pavir.1NG011800 Pavir.9KG053500 Pavir.6KG074600 Pavir.J062000 Pavir.3NG153300 Pavir.1KG420300
Pavir.1NG546600 Pavir.3NG086500 Pavir.1KG558100 Pavir.9NG270600 Pavir.8NG348800 Pavir.9KG348900 Pavir.J270600 Pavir.3KG477800 Pavir.2NG006800 Pavir.7KG434100 Pavir.5KG389400 Pavir.6NG241600 Pavir.9KG145100 Pavir.8KG308000 Pavir.2NG593500 Pavir.J618500 Pavir.7KG421700 Pavir.2NG504000 Pavir.9KG087900 Pavir.5KG641300 Pavir.7KG406100 Pavir.7NG321800 Pavir.9NG017000 Pavir.5KG557600 Pavir.7KG341500
Pavir.7NG355800 Pavir.5KG522100 Pavir.2NG442300 Pavir.5KG509200 Pavir.9KG303100 Pavir.2KG450300 Pavir.1KG127300 Pavir.9KG438900 Pavir.7KG245700 Pavir.3KG422100 Pavir.J009100 Pavir.9NG088000 Pavir.6KG007800 Pavir.7NG130100 Pavir.2KG068000 Pavir.5NG579900 Pavir.9KG649100 Pavir.1KG402400 Pavir.6NG129800 Pavir.7NG320900 Pavir.5KG099100 Pavir.7KG347400 Pavir.8NG201800 Pavir.2KG243100 Pavir.7KG363000
Pavir.9KG566300 Pavir.2NG490800 Pavir.1NG004500 Pavir.2KG487600 Pavir.5NG237400 Pavir.2KG046500 Pavir.8KG168500 Pavir.3KG434600 Pavir.3KG094000 Pavir.9NG223200 Pavir.5KG482300 Pavir.3NG220700 Pavir.3NG055700 Pavir.4NG212900 Pavir.J774600 Pavir.J626600 Pavir.4KG203500 Pavir.7NG413800 Pavir.5KG750400 Pavir.6KG361000 Pavir.2KG460300 Pavir.J620200 Pavir.J365100 Pavir.9KG215900 Pavir.5NG143800
Pavir.9NG294400 Pavir.2KG577900 Pavir.3NG237000 Pavir.J536500 Pavir.7KG156400 Pavir.4NG116000 Pavir.1KG206600 Pavir.6KG173900 Pavir.8KG009400 Pavir.3KG159900 Pavir.5NG387200 Pavir.2NG269900 Pavir.9KG359200 Pavir.1NG227800 Pavir.3NG212400 Pavir.3NG020400 Pavir.5KG031600 Pavir.2KG417400 Pavir.5NG279200 Pavir.6NG367400 Pavir.5KG740500 Pavir.3KG384300 Pavir.9KG213600 Pavir.5KG247100 Pavir.7KG192200
Pavir.4NG028800 Pavir.6NG161200 Pavir.3NG306000 Pavir.5KG097300 Pavir.J746800 Pavir.9KG203000 Pavir.9NG853200 Pavir.5NG229200 Pavir.3KG343600 Pavir.5KG577700 Pavir.3KG529600 Pavir.7NG183200 Pavir.4NG275600 Pavir.6NG117600 Pavir.J712300 Pavir.5KG001400 Pavir.5NG246400 Pavir.J078900 Pavir.7KG422900 Pavir.7KG220900 Pavir.5KG591200 Pavir.9NG302000 Pavir.1KG022800 Pavir.5NG335000 Pavir.5KG110200
Pavir.J451400 Pavir.1NG351400 Pavir.1NG215100 Pavir.J269600 Pavir.6KG013100 Pavir.9NG066900 Pavir.3KG058600 Pavir.5NG318400 Pavir.1NG554200 Pavir.9KG054000 Pavir.1NG309000 Pavir.8NG275300 Pavir.1KG363100 Pavir.5NG201000 Pavir.6KG353100 Pavir.9NG760400 Pavir.4NG339500 Pavir.7NG190700 Pavir.2NG179200 Pavir.2KG210300 Pavir.5NG476100 Pavir.9KG362400 Pavir.4NG005100 Pavir.4KG350000 Pavir.J239300
Pavir.5KG380900 Pavir.9NG677100 Pavir.1NG341800 Pavir.2NG497400 Pavir.2NG509500 Pavir.5KG535300 Pavir.5KG699800 Pavir.9NG778200 Pavir.1KG135100 Pavir.1KG517100 Pavir.7NG315800 Pavir.9NG694600 Pavir.7KG324100 Pavir.9KG120500 Pavir.2NG615300 Pavir.6KG104400 Pavir.9KG008500 Pavir.4NG005200 Pavir.5KG397300 Pavir.5KG197900 Pavir.5NG299400 Pavir.1NG344000 Pavir.J491800 Pavir.3KG450700 Pavir.2KG481100
Pavir.9KG269400 Pavir.3KG430400 Pavir.3NG139200 Pavir.6KG043500 Pavir.7KG112000 Pavir.J718100 Pavir.J385500 Pavir.2NG446700 Pavir.2KG252200 Pavir.8NG340000 Pavir.2NG006900 Pavir.2KG041000 Pavir.7NG349300 Pavir.2NG027000 Pavir.2KG127700 Pavir.8NG107800 Pavir.3NG226600 Pavir.2NG185200 Pavir.6NG014000 Pavir.J180100 Pavir.6KG146400 Pavir.6KG106500 Pavir.1KG186700 Pavir.1KG174500 Pavir.8KG104400
Pavir.9NG614700 Pavir.J654600 Pavir.9NG160700 Pavir.4NG038500 Pavir.J230200 Pavir.4KG365400 Pavir.3KG081700 Pavir.5NG049600 Pavir.9KG448600 Pavir.5KG514300 Pavir.6NG314300 Pavir.9KG256500 Pavir.5NG387600 Pavir.1KG543200 Pavir.3NG208400 Pavir.5KG558300 Pavir.5KG734700 Pavir.8KG392400 Pavir.4NG049400 Pavir.3KG158500 Pavir.7KG071300 Pavir.3KG481900 Pavir.3KG322900 Pavir.8KG280100 Pavir.9KG290900
Pavir.1NG264100 Pavir.2NG119500 Pavir.4NG083400 Pavir.8KG340600 Pavir.9NG617700 Pavir.9KG356300 Pavir.9KG360400 Pavir.9KG367600 Pavir.3KG495600 Pavir.5NG360900 Pavir.9NG649000 Pavir.7KG329300 Pavir.6KG415900 Pavir.7KG157500 Pavir.5NG615300 Pavir.6KG327000 Pavir.2KG512600 Pavir.1NG197600 Pavir.J096000 Pavir.1NG545200 Pavir.3KG296400 Pavir.8NG304700 Pavir.1NG252500 Pavir.4KG094300 Pavir.1KG344500
Pavir.2NG437500 Pavir.7NG317400 Pavir.5NG598300 Pavir.8KG000700 Pavir.1KG171700 Pavir.6KG299600 Pavir.1KG206900 Pavir.9NG015800 Pavir.1NG100400 Pavir.4NG014500 Pavir.8KG369300 Pavir.2NG284000 Pavir.5KG257000 Pavir.9NG364400 Pavir.3NG262000 Pavir.9NG002100 Pavir.J475400 Pavir.7NG283300 Pavir.2KG430300 Pavir.3KG443400 Pavir.7KG028100 Pavir.J125500 Pavir.8NG245500 Pavir.J397200 Pavir.9NG156300
Pavir.3KG464800 Pavir.1NG099700 Pavir.6NG034400 Pavir.2KG280300 Pavir.6NG133600 Pavir.2KG122000 Pavir.7KG366800 Pavir.3KG158400 Pavir.4KG326300 Pavir.1KG556500 Pavir.9NG617800 Pavir.3NG291000 Pavir.7KG267700 Pavir.7NG042200 Pavir.1NG389200 Pavir.9NG314600 Pavir.6KG144900 Pavir.2KG445300 Pavir.3NG038700 Pavir.2NG410000 Pavir.7KG271000 Pavir.1KG416900 Pavir.8KG181900 Pavir.9NG553800 Pavir.3NG070800
Pavir.9NG261500 Pavir.6NG263200 Pavir.1KG134000 Pavir.8KG156900 Pavir.7KG212700 Pavir.7NG210800 Pavir.3KG055400 Pavir.4NG072300 Pavir.5KG173400 Pavir.J277500 Pavir.2NG359900 Pavir.6KG079200 Pavir.3NG084500 Pavir.9KG371300 Pavir.1KG547000 Pavir.9KG577100 Pavir.4KG068900 Pavir.1NG044600 Pavir.5NG154300 Pavir.5NG374800 Pavir.9NG804700 Pavir.4KG063800 Pavir.J342400 Pavir.1NG063900 Pavir.2NG120700
Pavir.5KG777100 Pavir.8NG047500 Pavir.6KG253300 Pavir.9NG637300 Pavir.J596200 Pavir.2NG171200 Pavir.9KG043000 Pavir.3NG186100 Pavir.6NG124100 Pavir.2KG310400 Pavir.J130200 Pavir.8KG358400 Pavir.6KG136500 Pavir.6KG071000 Pavir.9NG744700 Pavir.8NG129100 Pavir.4KG228300 Pavir.5NG196200 Pavir.5NG280800 Pavir.2NG558700 Pavir.5NG176800 Pavir.1KG488100 Pavir.1KG162500 Pavir.J072600 Pavir.1NG054900
Pavir.2NG269600 Pavir.J387900 Pavir.7KG324500 Pavir.5KG370900 Pavir.9NG175200 Pavir.6KG359100 Pavir.9NG167700 Pavir.7KG369600 Pavir.3KG556000 Pavir.8NG313400 Pavir.2KG402800 Pavir.3KG341700 Pavir.8NG144000 Pavir.5KG062900 Pavir.5KG469000 Pavir.3KG358500 Pavir.9NG591000 Pavir.9NG652900 Pavir.9NG516300 Pavir.J725900 Pavir.6NG297300 Pavir.7KG175900 Pavir.2NG172600 Pavir.4NG124100 Pavir.8NG195100
Pavir.5KG675000 Pavir.8KG193100 Pavir.3NG077400 Pavir.1NG557600 Pavir.5NG493800 Pavir.3KG532900 Pavir.1KG093700 Pavir.J595800 Pavir.3NG116800 Pavir.3KG203400 Pavir.9NG672200 Pavir.2NG477600 Pavir.4NG293700 Pavir.9NG469200 Pavir.1NG103200 Pavir.5NG151400 Pavir.5KG273900 Pavir.3NG154200 Pavir.1KG439200 Pavir.9NG009900 Pavir.9KG043800 Pavir.2NG650300 Pavir.4KG392100 Pavir.4NG221700 Pavir.5KG202500
Pavir.2NG202500 Pavir.8KG263000 Pavir.2NG642200 Pavir.4NG132500 Pavir.5NG357900 Pavir.9NG225200 Pavir.J633300 Pavir.2KG066100 Pavir.J291600 Pavir.2KG551500 Pavir.5KG433700 Pavir.7NG312300 Pavir.5NG022700 Pavir.J133500 Pavir.2KG372800 Pavir.2NG504200 Pavir.3KG039900 Pavir.1KG049400 Pavir.5KG399900 Pavir.7NG423700 Pavir.9KG041600 Pavir.6KG026700 Pavir.5NG523700 Pavir.9NG251300 Pavir.J027900
Pavir.5NG459000 Pavir.5NG640200 Pavir.8KG310200 Pavir.4NG151800 Pavir.9NG085500 Pavir.6KG272400 Pavir.1KG077800 Pavir.3KG083500 Pavir.8KG105800 Pavir.6KG025500 Pavir.J378400 Pavir.9KG397900 Pavir.9NG105600 Pavir.9NG194000 Pavir.5KG347100 Pavir.8NG109700 Pavir.J288900 Pavir.5NG164700 Pavir.6KG296600 Pavir.2KG272300 Pavir.1NG508500 Pavir.2NG231700 Pavir.J495800 Pavir.5KG730100 Pavir.4KG254700
Pavir.6NG139000 Pavir.2NG354400 Pavir.4KG004200 Pavir.8NG058500 Pavir.2NG413800 Pavir.7NG404300 Pavir.3KG290400 Pavir.6NG198800 Pavir.9KG507900 Pavir.3KG098700 Pavir.7NG352500 Pavir.9KG138100 Pavir.2NG267700 Pavir.7KG008600 Pavir.8KG217500 Pavir.9NG642700 Pavir.2KG584200 Pavir.8KG168400 Pavir.3KG317500 Pavir.2NG500500 Pavir.8KG353900 Pavir.5KG326500 Pavir.7KG217800 Pavir.6NG217400 Pavir.2NG173300
Pavir.3NG173200 Pavir.2NG073100 Pavir.J564400 Pavir.1KG000500 Pavir.J169700 Pavir.7NG345400 Pavir.6NG182500 Pavir.6KG243700 Pavir.7NG344200 Pavir.7KG341400 Pavir.6KG290600 Pavir.3KG308600 Pavir.7KG295900 Pavir.8NG165000 Pavir.1NG152400 Pavir.3KG109600 Pavir.5KG703600 Pavir.J650300 Pavir.2NG398600 Pavir.7NG136800 Pavir.2NG441900 Pavir.5KG583300 Pavir.6KG074500 Pavir.7KG357900 Pavir.7NG206000
Pavir.7KG010500 Pavir.4NG153100 Pavir.2KG222400 Pavir.4NG048000 Pavir.9KG067600 Pavir.5NG178900 Pavir.5KG320600 Pavir.1KG312900 Pavir.1KG549700 Pavir.7KG236200 Pavir.3KG525700 Pavir.3KG026100 Pavir.1KG198100 Pavir.7KG171800 Pavir.2NG260500 Pavir.7KG048900 Pavir.5NG070400 Pavir.2NG348300 Pavir.6KG002500 Pavir.1NG197800 Pavir.6NG226300 Pavir.3KG546800 Pavir.3KG454700 Pavir.6NG151000 Pavir.6KG300300
Pavir.5KG667400 Pavir.2NG158600 Pavir.1NG399700 Pavir.1KG123300 Pavir.9NG005200 Pavir.1KG540300 Pavir.3KG284900 Pavir.5KG280600 Pavir.9KG601700 Pavir.9NG353600 Pavir.9NG305000 Pavir.9KG101900 Pavir.2NG519300 Pavir.9NG562800 Pavir.9KG646800 Pavir.3KG161400 Pavir.5KG232900 Pavir.9NG453100 Pavir.1KG467000 Pavir.9KG406900 Pavir.1KG508200 Pavir.4NG067300 Pavir.5NG588200 Pavir.4KG231400 Pavir.9KG095000
Pavir.9NG012800 Pavir.5NG202600 Pavir.1KG064000 Pavir.6NG070500 Pavir.6KG293800 Pavir.5KG433200 Pavir.3KG443600 Pavir.9KG273900 Pavir.1KG312800 Pavir.7NG260200 Pavir.6KG169000 Pavir.2NG141500 Pavir.1KG041500 Pavir.1KG024900 Pavir.1KG416800 Pavir.J447100 Pavir.5KG536900 Pavir.J658300 Pavir.2NG048300 Pavir.5NG050100 Pavir.J539200 Pavir.1KG248000 Pavir.9KG397700 Pavir.7KG167300 Pavir.3KG436600
Pavir.9NG146000 Pavir.7NG227500 Pavir.1KG334900 Pavir.8KG030500 Pavir.2KG126000 Pavir.6KG084300 Pavir.9NG362400 Pavir.9NG707300 Pavir.5KG671100 Pavir.5KG383300 Pavir.9KG171700 Pavir.J039800 Pavir.6KG268100 Pavir.9NG780700 Pavir.J459400 Pavir.5NG407500 Pavir.7KG083500 Pavir.6KG322000 Pavir.6KG231200 Pavir.3KG128200 Pavir.1KG190300 Pavir.2KG351100 Pavir.5NG545500 Pavir.5KG623100 Pavir.5KG539500
Pavir.1KG075500 Pavir.3KG253000 Pavir.9NG477700 Pavir.3NG293200 Pavir.3KG099200 Pavir.1NG166600 Pavir.8NG260900 Pavir.5NG123500 Pavir.2NG556900 Pavir.3KG054800 Pavir.J404200 Pavir.4NG212500 Pavir.5NG082900 Pavir.9KG114300 Pavir.4NG288600 Pavir.9KG393100 Pavir.4KG231900 Pavir.4NG263400 Pavir.J226200 Pavir.7KG327900 Pavir.8NG149400 Pavir.7KG067400 Pavir.9KG121000 Pavir.3NG224700 Pavir.4NG049300
Pavir.J758800 Pavir.3KG512200 Pavir.7NG245500 Pavir.1NG039800 Pavir.3KG359800 Pavir.9KG359500 Pavir.5KG539900 Pavir.5NG261500 Pavir.4KG156000 Pavir.8KG326300 Pavir.6NG098400 Pavir.9NG506100 Pavir.9NG027900 Pavir.2KG329400 Pavir.2NG235300 Pavir.5KG722300 Pavir.1NG413000 Pavir.J727400 Pavir.5KG055400 Pavir.2KG416300 Pavir.2NG536100 Pavir.1NG489400 Pavir.2KG189700 Pavir.8NG009900 Pavir.6KG058200
Pavir.5KG047400 Pavir.5NG322800 Pavir.2KG109000 Pavir.6KG211500 Pavir.2NG625000 Pavir.6KG272800 Pavir.9NG510100 Pavir.7NG126300 Pavir.6NG285300 Pavir.J045500 Pavir.5KG535500 Pavir.9NG616900 Pavir.3NG142700 Pavir.2NG485400 Pavir.9NG513100 Pavir.4NG019400 Pavir.5NG092800 Pavir.3KG117200 Pavir.2NG076200 Pavir.2NG149100 Pavir.3NG157800 Pavir.J149900 Pavir.1KG284300 Pavir.9NG132300 Pavir.9KG362100
Pavir.5KG047800 Pavir.3KG134300 Pavir.9NG361800 Pavir.7NG277300 Pavir.5NG368400 Pavir.6KG163100 Pavir.1NG485000 Pavir.1KG296400 Pavir.7NG372900 Pavir.7KG231100 Pavir.8NG343000 Pavir.6KG244400 Pavir.4KG222200 Pavir.5KG404700 Pavir.2KG026100 Pavir.1NG388500 Pavir.9NG507300 Pavir.3NG320500 Pavir.9KG137400 Pavir.1KG492700 Pavir.4KG093400 Pavir.6KG193300 Pavir.1NG412300 Pavir.9KG440500 Pavir.1NG313100
Pavir.1KG478800 Pavir.8KG142200 Pavir.2NG339400 Pavir.5KG339400 Pavir.5NG337600 Pavir.5NG067500 Pavir.9KG337100 Pavir.3NG042900 Pavir.2KG478200 Pavir.6KG144100 Pavir.1NG523900 Pavir.6KG125400 Pavir.1KG340200 Pavir.8KG094600 Pavir.2KG511000 Pavir.3KG189300 Pavir.9KG119100 Pavir.1KG063200 Pavir.6KG147900 Pavir.1KG046500 Pavir.6NG048600 Pavir.5NG167000 Pavir.9KG350700 Pavir.3KG543900 Pavir.2KG232500
Pavir.7NG383700 Pavir.J673200 Pavir.6KG087800 Pavir.2NG254900 Pavir.6NG263400 Pavir.9NG475900 Pavir.2NG102200 Pavir.9KG540300 Pavir.5NG018400 Pavir.5KG681000 Pavir.1KG450300 Pavir.1KG434900 Pavir.4KG356400 Pavir.9NG323900 Pavir.2NG298500 Pavir.8NG097300 Pavir.5NG300800 Pavir.1NG509900 Pavir.4NG293200 Pavir.6KG364500 Pavir.2NG446000 Pavir.9NG132500 Pavir.6KG267300 Pavir.4KG161300 Pavir.1KG466900
Pavir.5NG135100 Pavir.5KG287600 Pavir.9NG796000 Pavir.5NG261200 Pavir.1NG124400 Pavir.5NG167900 Pavir.7NG272600 Pavir.7KG072200 Pavir.5KG335400 Pavir.8NG333400 Pavir.9KG466400 Pavir.1NG403200 Pavir.2KG229400 Pavir.5KG633700 Pavir.8KG091800 Pavir.5KG354600 Pavir.J021200 Pavir.5KG315800 Pavir.5NG046400 Pavir.7KG219300 Pavir.9NG631000 Pavir.J741300 Pavir.1KG527100 Pavir.1KG099600 Pavir.4KG358200
Pavir.J568700 Pavir.5KG600700 Pavir.9KG434200 Pavir.9NG365100 Pavir.8NG118600 Pavir.9KG591000 Pavir.9NG246800 Pavir.3NG208900 Pavir.1KG089600 Pavir.1KG179300 Pavir.5NG464900 Pavir.J026800 Pavir.5NG242200 Pavir.4KG246400 Pavir.3KG080300 Pavir.5KG395900 Pavir.8NG080600 Pavir.3NG235800 Pavir.2NG290800 Pavir.3KG449100 Pavir.6NG155200 Pavir.2NG074400 Pavir.4NG247200 Pavir.8KG270000 Pavir.5KG588200
Pavir.9KG437700 Pavir.7KG320000 Pavir.5NG460900 Pavir.9NG700600 Pavir.4KG351600 Pavir.9KG414100 Pavir.5KG053700 Pavir.3KG441100 Pavir.2KG305600 Pavir.5KG068900 Pavir.3KG573200 Pavir.3KG445300 Pavir.7NG413700 Pavir.5NG255700 Pavir.3KG424900 Pavir.3NG007700 Pavir.3KG453900 Pavir.9NG619100 Pavir.6NG365200 Pavir.9NG282300 Pavir.8KG092600 Pavir.9NG794000 Pavir.1KG243500 Pavir.7KG209000 Pavir.J542500
Pavir.9NG185300 Pavir.2KG067300 Pavir.2KG303700 Pavir.J672900 Pavir.3KG172900 Pavir.J206200 Pavir.7NG386000 Pavir.5KG205400 Pavir.1NG005800 Pavir.5KG151900 Pavir.8NG120300 Pavir.4NG067000 Pavir.4KG045900 Pavir.2NG172300 Pavir.9KG308600 Pavir.6KG409500 Pavir.5KG081600 Pavir.J376300 Pavir.J512000 Pavir.J003600 Pavir.4KG226200 Pavir.1KG435000 Pavir.2NG189100 Pavir.6KG352400 Pavir.1KG355200
Pavir.8NG259900 Pavir.2NG264200 Pavir.4KG404700 Pavir.9KG436800 Pavir.1KG075300 Pavir.5NG089700 Pavir.5NG149500 Pavir.2KG331800 Pavir.9NG653900 Pavir.3NG286200 Pavir.2KG380700 Pavir.5NG156400 Pavir.4NG066800 Pavir.3KG050000 Pavir.3KG478400 Pavir.7NG289300 Pavir.4NG099400 Pavir.8KG277800 Pavir.5KG393200 Pavir.3KG338100 Pavir.8NG217600 Pavir.J773000 Pavir.3NG301800 Pavir.6KG273300 Pavir.9KG571300
Pavir.2NG348400 Pavir.6KG364000 Pavir.3KG278400 Pavir.9KG366100 Pavir.9NG472800 Pavir.2KG286400 Pavir.J207000 Pavir.9NG636800 Pavir.2KG538900 Pavir.2NG037000 Pavir.5NG370300 Pavir.5KG699300 Pavir.8NG010200 Pavir.5KG596500 Pavir.7KG156200 Pavir.J338200 Pavir.3KG498200 Pavir.9KG537200 Pavir.5NG603500 Pavir.5NG019200 Pavir.8KG031300 Pavir.7KG202300 Pavir.5KG761800 Pavir.9KG299000 Pavir.9KG390800
Pavir.4KG184000 Pavir.9KG115800 Pavir.7KG229300 Pavir.J199000 Pavir.7KG221500 Pavir.8NG144900 Pavir.1KG296700 Pavir.2KG504300 Pavir.5KG694600 Pavir.1KG393900 Pavir.8NG035200 Pavir.5KG514800 Pavir.4NG250200 Pavir.5NG389600 Pavir.9NG111900 Pavir.5NG269900 Pavir.2NG119600 Pavir.2KG251400 Pavir.7NG363000 Pavir.9KG391700 Pavir.6NG331000 Pavir.6KG138500 Pavir.8KG211000 Pavir.5NG585600 Pavir.3KG059200
Pavir.3KG412400 Pavir.4NG060500 Pavir.5KG103300 Pavir.9NG022900 Pavir.5KG363000 Pavir.5NG161700 Pavir.8NG248300 Pavir.7KG253100 Pavir.6NG338400 Pavir.J008200 Pavir.4KG215200 Pavir.J305600 Pavir.6KG076200 Pavir.5KG428500 Pavir.5NG088400 Pavir.J176200 Pavir.1KG525300 Pavir.7KG286500 Pavir.5KG461000 Pavir.9NG113500 Pavir.2KG349600 Pavir.6NG242000 Pavir.J697800 Pavir.3NG055000 Pavir.9KG092000
Pavir.9KG609400 Pavir.9NG630300 Pavir.J284400 Pavir.3NG162800 Pavir.5KG162700 Pavir.5NG404900 Pavir.J094400 Pavir.2KG529300 Pavir.9KG005200 Pavir.J469600 Pavir.7NG184900 Pavir.9KG435900 Pavir.7NG104100 Pavir.1NG506300 Pavir.9NG584300 Pavir.4KG104900 Pavir.5KG289000 Pavir.2NG305600 Pavir.1KG097000 Pavir.4KG044700 Pavir.5NG038600 Pavir.8NG217000 Pavir.4KG404600 Pavir.9KG139300 Pavir.9NG494400
Pavir.9KG159200 Pavir.7NG084100 Pavir.5KG163200 Pavir.9NG003800 Pavir.4KG385700 Pavir.1KG292200 Pavir.9NG235400 Pavir.2KG304900 Pavir.3KG524800 Pavir.5NG453700 Pavir.4KG109700 Pavir.9KG604700 Pavir.2KG288900 Pavir.J032800 Pavir.5KG181500 Pavir.9NG446200 Pavir.9NG603300 Pavir.J262700 Pavir.J624500 Pavir.6NG096900 Pavir.5KG475200 Pavir.2NG513500 Pavir.9KG566500 Pavir.J747700 Pavir.9KG189900
Pavir.6NG213600 Pavir.1NG383100 Pavir.3NG185400 Pavir.3NG109800 Pavir.6KG291400 Pavir.9KG445200 Pavir.2KG330900 Pavir.5NG429800 Pavir.4KG213700 Pavir.4KG022400 Pavir.2NG162900 Pavir.5KG261200 Pavir.2KG499100 Pavir.5NG117100 Pavir.9NG000500 Pavir.2NG029800 Pavir.2NG074600 Pavir.2KG505700 Pavir.7KG332000 Pavir.J712900 Pavir.3KG241600 Pavir.6NG000900 Pavir.5KG420200 Pavir.5KG315500 Pavir.4NG327400
Pavir.J405800 Pavir.9NG442600 Pavir.1KG086100 Pavir.5KG534200 Pavir.9NG411100 Pavir.5KG416000 Pavir.2KG561100 Pavir.8NG279800 Pavir.5KG562300 Pavir.8KG231000 Pavir.8KG343800 Pavir.6KG388100 Pavir.3KG491100 Pavir.5NG088300 Pavir.4NG321600 Pavir.5KG595400 Pavir.6KG006800 Pavir.1KG107700 Pavir.2KG264800 Pavir.6NG105600 Pavir.J062100 Pavir.7KG181400 Pavir.2KG547700 Pavir.6KG149000 Pavir.2NG161300
Pavir.3NG288300 Pavir.7NG376600 Pavir.3KG251400 Pavir.1KG320100 Pavir.9NG821600 Pavir.2KG421600 Pavir.2KG018600 Pavir.2KG540600 Pavir.2NG191900 Pavir.3NG293900 Pavir.8KG380000 Pavir.2KG425800 Pavir.2KG197800 Pavir.1NG509100 Pavir.J585000 Pavir.9NG063700 Pavir.4KG403500 Pavir.9KG000800 Pavir.7KG410400 Pavir.6KG148400 Pavir.4KG335300 Pavir.5NG316400 Pavir.9NG514700 Pavir.6KG036600 Pavir.3KG418000
Pavir.7NG440800 Pavir.9NG637800 Pavir.9KG544800 Pavir.6KG359200 Pavir.1KG313500 Pavir.5NG541100 Pavir.J535500 Pavir.8NG307100 Pavir.8NG249600 Pavir.7KG279700 Pavir.4KG384000 Pavir.J688800 Pavir.8NG208300 Pavir.J126000 Pavir.9NG343000 Pavir.1NG191000 Pavir.J610300 Pavir.1KG010000 Pavir.3KG230600 Pavir.J722500 Pavir.1NG057000 Pavir.9KG579900 Pavir.8KG045200 Pavir.9KG083300 Pavir.5NG033500
Pavir.6KG281000 Pavir.2NG013500 Pavir.2NG306500 Pavir.7NG205300 Pavir.2NG641600 Pavir.9NG667200 Pavir.1KG344700 Pavir.1NG272000 Pavir.2NG602200 Pavir.3NG101300 Pavir.7NG203100 Pavir.9NG605800 Pavir.8KG032000 Pavir.9NG695900 Pavir.2NG425400 Pavir.9NG325800 Pavir.7NG019500 Pavir.8KG074500 Pavir.3KG021300 Pavir.3KG574400 Pavir.9KG268800 Pavir.3NG142000 Pavir.9KG397000 Pavir.J372700 Pavir.7NG246400
Pavir.8NG333500 Pavir.6KG365900 Pavir.5NG574100 Pavir.8KG155400 Pavir.9KG207500 Pavir.5NG206900 Pavir.1KG198700 Pavir.6KG415000 Pavir.1KG142900 Pavir.7KG321700 Pavir.4KG077700 Pavir.5NG129500 Pavir.2KG312300 Pavir.5KG518900 Pavir.3NG276100 Pavir.1NG516800 Pavir.1NG166300 Pavir.J568800 Pavir.5KG368600 Pavir.2NG614200 Pavir.8KG180800 Pavir.5KG175800 Pavir.6KG314500 Pavir.3KG367300 Pavir.4KG371000
Pavir.8NG038100 Pavir.1NG192100 Pavir.4KG185500 Pavir.1KG111300 Pavir.8KG068000 Pavir.3NG318800 Pavir.9KG588000 Pavir.5KG711400 Pavir.3KG549700 Pavir.J385100 Pavir.1NG085500 Pavir.9NG716800 Pavir.J068200 Pavir.3NG134500 Pavir.9NG048800 Pavir.4NG137400 Pavir.9NG744000 Pavir.1KG490100 Pavir.9KG497200 Pavir.3KG457800 Pavir.8NG346600 Pavir.2NG484100 Pavir.6KG344100 Pavir.2KG330200 Pavir.9NG324200
Pavir.5NG515800 Pavir.1NG497700 Pavir.4NG205900 Pavir.9NG117600 Pavir.8KG320100 Pavir.6KG249900 Pavir.7NG424400 Pavir.3KG547600 Pavir.9NG685100 Pavir.1NG460600 Pavir.7KG140200 Pavir.8KG071600 Pavir.1NG381300 Pavir.7NG199400 Pavir.2NG236600 Pavir.9KG176200 Pavir.2KG316100 Pavir.5KG531600 Pavir.9KG527700 Pavir.1KG042300 Pavir.6KG321300 Pavir.9KG008700 Pavir.1NG512500 Pavir.9KG227500 Pavir.5KG210900
Pavir.J234900 Pavir.1KG312600 Pavir.6NG109200 Pavir.3KG017500 Pavir.3KG006800 Pavir.9KG616600 Pavir.J314000 Pavir.6KG147700 Pavir.5KG286100 Pavir.9KG189400 Pavir.3NG213100 Pavir.5NG312300 Pavir.9NG113900 Pavir.9KG359800 Pavir.8KG320000 Pavir.5KG679600 Pavir.1KG037800 Pavir.4KG275700 Pavir.9NG825400 Pavir.6KG337500 Pavir.1KG459000 Pavir.9NG431700 Pavir.7NG211000 Pavir.7KG125000 Pavir.9NG761500
Pavir.6KG374800 Pavir.1NG514600 Pavir.9NG045300 Pavir.8KG051200 Pavir.4KG189100 Pavir.J696300 Pavir.2NG540000 Pavir.3KG335600 Pavir.9KG600400 Pavir.6NG126900 Pavir.8KG174600 Pavir.9NG100100 Pavir.2KG379500 Pavir.7KG150100 Pavir.9NG736900 Pavir.8KG217300 Pavir.J177900 Pavir.1KG136400 Pavir.4KG152800 Pavir.5NG145700 Pavir.1KG258200 Pavir.7NG132300 Pavir.2KG363800 Pavir.2NG362600 Pavir.1NG379800
Pavir.9NG108600 Pavir.4NG153500 Pavir.2NG392300 Pavir.9NG169600 Pavir.4NG176700 Pavir.5NG006100 Pavir.7KG236700 Pavir.9NG572800 Pavir.1KG072000 Pavir.2NG242800 Pavir.9NG062200 Pavir.2KG101800 Pavir.4KG315600 Pavir.J694900 Pavir.2KG592500 Pavir.2KG451500 Pavir.5KG046300 Pavir.9KG038700 Pavir.2KG059000 Pavir.9NG486200 Pavir.7KG356800 Pavir.J587000 Pavir.3KG375600 Pavir.6KG375200 Pavir.3KG195900
Pavir.7KG287800 Pavir.6KG067700 Pavir.5KG132700 Pavir.6KG334700 Pavir.3NG019300 Pavir.8NG092400 Pavir.5NG618300 Pavir.5KG584400 Pavir.9NG108000 Pavir.9NG296300 Pavir.4KG330900 Pavir.9KG162700 Pavir.2KG019600 Pavir.9NG657900 Pavir.5KG472500 Pavir.1NG247500 Pavir.5KG179800 Pavir.8NG311400 Pavir.5KG519700 Pavir.4KG263900 Pavir.8NG151400 Pavir.2NG054600 Pavir.J763700 Pavir.1KG106800 Pavir.9NG816100
Pavir.5NG036300 Pavir.2KG052400 Pavir.9NG030200 Pavir.J239900 Pavir.6NG069300 Pavir.J367600 Pavir.7NG098100 Pavir.J602900 Pavir.6KG017700 Pavir.2KG043300 Pavir.9KG566400 Pavir.7KG156600 Pavir.2KG043100 Pavir.4NG255500 Pavir.9KG281800 Pavir.3KG406800 Pavir.2KG009700 Pavir.4NG066500 Pavir.4NG268800 Pavir.9NG316100 Pavir.1KG161900 Pavir.4KG388000 Pavir.9KG384800 Pavir.2NG554200 Pavir.5KG460300
Pavir.5NG188700 Pavir.2NG497700 Pavir.2NG411800 Pavir.4NG243000 Pavir.9KG187500 Pavir.2KG245100 Pavir.7NG125500 Pavir.5KG096500 Pavir.1KG050400 Pavir.J067300 Pavir.5KG004100 Pavir.9KG592800 Pavir.7NG196100 Pavir.3NG237600 Pavir.6KG015900 Pavir.1NG516000 Pavir.5KG162300 Pavir.9NG641300 Pavir.5KG017200 Pavir.7KG026600 Pavir.3KG229600 Pavir.5KG016000 Pavir.2NG107900 Pavir.4KG183700 Pavir.3NG073300
Pavir.3NG126800 Pavir.J660300 Pavir.2KG128000 Pavir.4NG062500 Pavir.J371100 Pavir.4NG213500 Pavir.1KG416300 Pavir.9NG262900 Pavir.4KG361900 Pavir.8KG040800 Pavir.2KG511500 Pavir.3KG041600 Pavir.1KG418600 Pavir.5NG639300 Pavir.2NG543500 Pavir.J064400 Pavir.7NG370100 Pavir.7NG427200 Pavir.4NG262500 Pavir.4KG204300 Pavir.4KG389000 Pavir.5KG030300 Pavir.8KG300200 Pavir.2NG583700 Pavir.6NG327500
Pavir.4NG325000 Pavir.4NG325200 Pavir.2NG360500 Pavir.2KG374000 Pavir.9KG318200 Pavir.5KG323700 Pavir.8NG009100 Pavir.8KG037800 Pavir.5KG459700 Pavir.5NG050200 Pavir.8KG031700 Pavir.2KG376400 Pavir.6KG055800 Pavir.1NG299900 Pavir.1NG273700 Pavir.J405300 Pavir.2NG426800 Pavir.7KG001300 Pavir.1NG245400 Pavir.6KG340600 Pavir.4NG038900 Pavir.9KG323500 Pavir.1NG054600 Pavir.J367900 Pavir.J206600
Pavir.5NG293400 Pavir.2NG346000 Pavir.3NG173000 Pavir.9NG170900 Pavir.9NG514400 Pavir.2NG133400 Pavir.1KG191300 Pavir.5NG592700 Pavir.2KG256800 Pavir.5NG388400 Pavir.9KG619800 Pavir.5NG642600 Pavir.J025000 Pavir.8KG364800 Pavir.1NG372400 Pavir.2KG243400 Pavir.5KG691900 Pavir.1KG088400 Pavir.7KG045100 Pavir.3KG349700 Pavir.8NG072000 Pavir.8NG115800 Pavir.5KG705200 Pavir.7NG121600 Pavir.9KG370300
Pavir.2KG496000 Pavir.J063100 Pavir.2KG250800 Pavir.1KG385600 Pavir.6KG232200 Pavir.3KG480700 Pavir.5NG593700 Pavir.4NG079100 Pavir.9NG386200 Pavir.4NG276200 Pavir.1NG554400 Pavir.1NG543700 Pavir.6NG289800 Pavir.9NG000900 Pavir.9NG562500 Pavir.3KG529300 Pavir.7NG006700 Pavir.7NG071000 Pavir.6KG319600 Pavir.8KG269500 Pavir.1NG118700 Pavir.7NG065700 Pavir.3KG029200 Pavir.5NG147700 Pavir.6KG253400
Pavir.7NG067200 Pavir.8NG125200 Pavir.5NG301800 Pavir.1KG546500 Pavir.5KG462600 Pavir.6NG299000 Pavir.3KG096200 Pavir.6KG323600 Pavir.7NG333200 Pavir.8NG125300 Pavir.1KG356300 Pavir.7KG156800 Pavir.1KG536100 Pavir.9NG849500 Pavir.8KG049100 Pavir.2KG505300 Pavir.5NG012900 Pavir.7KG100300 Pavir.1KG377700 Pavir.9KG129300 Pavir.9NG443800 Pavir.5NG514700 Pavir.2KG131300 Pavir.6NG179900 Pavir.6KG029000
Pavir.8KG353100 Pavir.9NG721200 Pavir.6NG097200 Pavir.J186300 Pavir.5NG281600 Pavir.4NG128000 Pavir.2NG183300 Pavir.5KG655800 Pavir.6KG403500 Pavir.3KG235300 Pavir.3KG187200 Pavir.5NG524500 Pavir.3KG362300 Pavir.2NG080500 Pavir.4KG343600 Pavir.9KG187600 Pavir.5KG271500 Pavir.4NG336800 Pavir.2NG355000 Pavir.6NG308200 Pavir.2KG507600 Pavir.5NG366500 Pavir.3KG091000 Pavir.4KG020200 Pavir.5KG723700
Pavir.8KG018700 Pavir.1NG151800 Pavir.3KG374200 Pavir.5NG514900 Pavir.1NG166400 Pavir.5KG033900 Pavir.1KG469400 Pavir.7NG029700 Pavir.J048300 Pavir.3NG016700 Pavir.8KG099400 Pavir.9NG016700 Pavir.8KG139400 Pavir.1KG214500 Pavir.1NG123100 Pavir.7NG267000 Pavir.5KG709900 Pavir.5KG343400 Pavir.4KG318600 Pavir.9NG049800 Pavir.7NG324000 Pavir.5KG020900 Pavir.9NG321500 Pavir.8KG375300 Pavir.3NG269100
Pavir.2NG376400 Pavir.9KG587500 Pavir.6KG299000 Pavir.J679300 Pavir.6NG133900 Pavir.9NG131300 Pavir.J085100 Pavir.2NG331000 Pavir.4KG311700 Pavir.3KG145400 Pavir.5KG322400 Pavir.3KG029500 Pavir.6KG104000 Pavir.1NG530200 Pavir.9KG005100 Pavir.5NG021400 Pavir.9KG281200 Pavir.1NG486100 Pavir.8NG061200 Pavir.2KG577800 Pavir.J148400 Pavir.2KG466400 Pavir.1NG333600 Pavir.7NG429800 Pavir.7KG229600
Pavir.1KG091700 Pavir.5KG671000 Pavir.2NG182100 Pavir.J018900 Pavir.4NG327000 Pavir.2NG349700 Pavir.2NG360300 Pavir.6NG302000 Pavir.6KG157700 Pavir.9NG392500 Pavir.2NG304500 Pavir.8KG153800 Pavir.1KG155300 Pavir.5NG054300 Pavir.9NG565500 Pavir.2NG455100 Pavir.J271900 Pavir.5NG606500 Pavir.5KG429600 Pavir.1NG351100 Pavir.1NG214400 Pavir.6KG207900 Pavir.9KG393500 Pavir.1KG124500 Pavir.6KG325300
Pavir.2NG077300 Pavir.3KG442900 Pavir.2KG051800 Pavir.4KG067600 Pavir.2KG074600 Pavir.1KG455500 Pavir.4KG305200 Pavir.9KG176900 Pavir.5NG021500 Pavir.J742300 Pavir.3KG570700 Pavir.4NG346400 Pavir.3KG067000 Pavir.6KG284000 Pavir.4KG281900 Pavir.5NG537700 Pavir.7KG045300 Pavir.5KG543300 Pavir.2NG104100 Pavir.9NG648200 Pavir.5KG571200 Pavir.2NG265200 Pavir.7KG235700 Pavir.5NG575400 Pavir.1NG509500
Pavir.9KG455500 Pavir.6KG198800 Pavir.9NG786300 Pavir.9KG264000 Pavir.J015600 Pavir.2NG505900 Pavir.4KG150700 Pavir.4KG334800 Pavir.4NG035500 Pavir.5NG407900 Pavir.7KG062700 Pavir.3KG526000 Pavir.J311200 Pavir.6KG270800 Pavir.3NG031700 Pavir.3KG232200 Pavir.2NG235700 Pavir.9NG102600 Pavir.9NG029800 Pavir.3KG296000 Pavir.3KG055200 Pavir.2KG152400 Pavir.7KG430100 Pavir.2KG211400 Pavir.6KG070900
